Photosynthesis > photophosphorylation > ATP synthase complex > membrane CF0 subcomplex > subunit b_
Chenopodium quinoa, MapMan bin assignment (MapMan store resource 546)

Identifier: 1.1.9.1.3
Parent bin: Photosynthesis > photophosphorylation > ATP synthase complex > membrane CF0 subcomplex

Genes assigned to this bin (4):
- aur62012407-ra
- aur62031529-ra
- aur62039691-ra
- aur62044181-ra
